Organism: Streptomyces klenkii. Proteins placed by automatic annotation (unreviewed entries).

Sub-pathway: L-glutamate 5-semialdehyde from L-glutamate
Step 1 of 2: glutamate 5-kinase (EC 2.7.2.11). Genes: proB (D7231_09985, A0A3B0BR05)
  L-glutamate + ATP = L-glutamyl 5-phosphate + ADP [RHEA:14877]
Step 2 of 2: glutamate-5-semialdehyde dehydrogenase (EC 1.2.1.41). Genes: proA (D7231_09975, A0A3B0BTD7), proA (D7231_01970, A0A3B0BWU2)
  L-glutamate 5-semialdehyde + phosphate + NADP(+) = L-glutamyl 5-phosphate + NADPH + H(+) [RHEA:19541]

Sub-pathway: L-proline from L-glutamate 5-semialdehyde
Step 1 of 1: pyrroline-5-carboxylate reductase (EC 1.5.1.2). Genes: proC (D7231_34260, A0A3B0AKR1)
  L-proline + NADP(+) = (S)-1-pyrroline-5-carboxylate + NADPH + 2 H(+) [RHEA:14109]
  L-proline + NAD(+) = (S)-1-pyrroline-5-carboxylate + NADH + 2 H(+) [RHEA:14105]

Not placed at a step:
Other members. Genes: rocD (D7231_20300, A0A3B0BBC8)

Pathway: L-proline biosynthesis (amino-acid biosynthesis) in Streptomyces klenkii.
